# Phytohormone action > abscisic acid > perception and signalling > receptor activities > cytoplasm-localized receptor complex > regulatory phosphatase component

Organism: Manihot esculenta
Source: MapMan bin assignment (MapMan store resource 540)

Genes assigned to this bin (6):
- LOC110610668 (protein phosphatase 2C 77)
- LOC110603726 (protein phosphatase 2C 77)
- LOC110611334 (protein phosphatase 2C 53)
- LOC110603446 (protein phosphatase 2C 53)
- LOC110612754 (protein phosphatase 2C 16)
- manes.11g023300

Identifier: 11.1.2.1.1.2
Parent bin: Phytohormone action > abscisic acid > perception and signalling > receptor activities > cytoplasm-localized receptor complex
